GMP biosynthesis in Prosthecochloris marina

Class: Purine metabolism. Proteins placed by automatic annotation (unreviewed entries).

Sub-pathway: GMP from XMP (L-Gln route)
Step 1 of 1: GMP synthase (glutamine-hydrolyzing) (EC 6.3.5.2). Genes: guaA (CR164_05090, A0A317T9G3)
  XMP + L-glutamine + ATP + H2O = GMP + L-glutamate + AMP + diphosphate + 2 H(+) [RHEA:11680]
